Organism: Cucumis sativus L.
Source: MapMan bin assignment (PLAZA 5.0)

Genes assigned to this bin (1):
- CsaV3_4G027890

MapMan bin: Cell wall organisation > cell wall proteins > hydroxyproline-rich glycoprotein activities > extensin activities > extensin glycosylation > extensin beta-1,3-arabinofuranosyltransferase (XEG113)
Identifier: 21.4.1.3.3.3
Parent bin: Cell wall organisation > cell wall proteins > hydroxyproline-rich glycoprotein activities > extensin activities > extensin glycosylation
